Protein modification > S-glutathionylation > glutaredoxin
Lupinus albus, MapMan bin assignment (PLAZA 5.0)

Identifier: 18.8.1
Parent bin: Protein modification > S-glutathionylation

Genes assigned to this bin (41):
- Lalb_Chr13g0303831
- Lalb_Chr24g0399991
- Lalb_Chr02g0143131
- Lalb_Chr21g0306711
- Lalb_Chr02g0143141
- Lalb_Chr15g0078711
- Lalb_Chr18g0047371
- Lalb_Chr08g0231501
- Lalb_Chr13g0303821
- Lalb_Chr08g0245031
- Lalb_Chr23g0273301
- Lalb_Chr22g0351021
- Lalb_Chr12g0196501
- Lalb_Chr01g0005861
- Lalb_Chr18g0055661
- Lalb_Chr18g0047401
- Lalb_Chr06g0170891
- Lalb_Chr18g0047331
- Lalb_Chr11g0071491
- Lalb_Chr04g0257061
- Lalb_Chr21g0306731
- Lalb_Chr04g0258001
- Lalb_Chr18g0047351
- Lalb_Chr15g0078701
- Lalb_Chr14g0367201
- Lalb_Chr21g0306721
- Lalb_Chr10g0091991
- Lalb_Chr20g0121501
- Lalb_Chr16g0377711
- Lalb_Chr18g0047391
- Lalb_Chr21g0306751
- Lalb_Chr21g0306741
- Lalb_Chr14g0366361
- Lalb_Chr00c01g0403891
- Lalb_Chr18g0047361
- Lalb_Chr04g0259731
- Lalb_Chr18g0055651
- Lalb_Chr24g0399721
- Lalb_Chr13g0293881
- Lalb_Chr07g0187571
- Lalb_Chr18g0047381
